Organism: Streptomyces wuyuanensis. Proteins placed by automatic annotation (unreviewed entries).

Other members. Genes: SAMN05444921_127109 (A0A1H0BKY1)

Pathway: UDP-alpha-D-xylose biosynthesis (nucleotide-sugar biosynthesis) in Streptomyces wuyuanensis.
